CEFIP
Organism: Rattus norvegicus (translated from human by orthology)
Evidence: text mining, prediction, high-throughput screens or automatic expansion of pathway diagrams; not curated as such by hand
Identifier: M0RD54
Protein name: Cardiac-enriched FHL2-interacting protein

Text-mined or predicted regulation:
Transcription factors without a cited paper, each regulates transcription of CEFIP: A0A8I5ZMQ8, Egr1, Esr1, Ets1, Foxa1, Runx1 [PAZAR, DoRothEA confidence D]; Tal1 [ENCODE-proximal, PAZAR, DoRothEA confidence D]